Fructose and mannose metabolism in Bacteroides thetaiotaomicron ERR1022459
Subsystem of AGORA2 Bacteroides thetaiotaomicron ERR1022459, a genome-scale metabolic model of Bacteroides thetaiotaomicron ERR1022459, version 2.01. It holds 19 reactions and 25 genes.

1. D-Fructose 1-Phosphate D-Glyceraldehyde-3-Phosphate-Lyase, EC 4.1.2.13
   D-Fructose 1-phosphate <-> Dihydroxyacetone phosphate + D-Glyceraldehyde  (cytosol)
   Genes: ERR1022459.contigs.RAST.CDS.249
   Rhea 30854; KEGG R02568; MetaNetX MNXR99460

2. L-fuculose 1-phosphate aldolase, EC 4.1.2.17
   L-Fuculose 1-phosphate <-> Dihydroxyacetone phosphate + (S)-lactaldehyde  (cytosol)
   Genes: ERR1022459.contigs.RAST.CDS.1406
   MetaNetX MNXR82812

3. Rhamnulose-1-phosphate aldolase, EC 4.1.2.19
   L-Rhamnulose 1-phosphate <-> Dihydroxyacetone phosphate + (S)-lactaldehyde  (cytosol)
   Genes: ERR1022459.contigs.RAST.CDS.3376
   MetaNetX MNXR84117

4. L-fucose isomerase, EC 5.3.1.25
   L-fucose <-> L-fuculose  (cytosol)
   Genes: ERR1022459.contigs.RAST.CDS.1407
   MetaNetX MNXR2192

5. L-fuculokinase, EC 2.7.1.51
   ATP + L-fuculose -> ADP + L-Fuculose 1-phosphate + H+  (cytosol)
   Genes: ERR1022459.contigs.RAST.CDS.1405
   MetaNetX MNXR2193

6. Hexokinase (D-Mannose:ATP), EC 2.7.1.1, 2.7.1.7
   ATP + D-Mannose -> ADP + H+ + D-Mannose 6-phosphate  (cytosol)
   Rhea 11031; KEGG R01326; MetaNetX MNXR95795

7. Mannose-6-Phosphate Isomerase, EC 5.3.1.8
   D-Mannose 6-phosphate <-> D-Fructose 6-phosphate  (cytosol)
   Genes: ERR1022459.contigs.RAST.CDS.4336
   KEGG R01819; MetaNetX MNXR101382

8. Phosphomannomutase, EC 5.4.2.8
   D-Mannose 1-phosphate <-> D-Mannose 6-phosphate  (cytosol)
   Genes: ERR1022459.contigs.RAST.CDS.2310
   Rhea 11143; KEGG R01818; MetaNetX MNXR101729

9. mannose-1-phosphate guanylyltransferase, EC 2.7.7.13
   GTP + H+ + D-Mannose 1-phosphate -> GDP-alpha-D-mannose(2-) + Diphosphate  (cytosol)
   Genes: ERR1022459.contigs.RAST.CDS.1121
   Rhea 15232; KEGG R00885; MetaNetX MNXR101375

10. GDP-D-Mannose Dehydratase, EC 4.2.1.47
   GDP-alpha-D-mannose(2-) -> GDP-4-dehydro-6-deoxy-alpha-D-mannose(2-) + H2O  (cytosol)
   Genes: ERR1022459.contigs.RAST.CDS.661 or ERR1022459.contigs.RAST.CDS.4364
   Rhea 23823; KEGG R00888; MetaNetX MNXR100377

11. GDP-L-Fucose Synthase, EC 1.1.1.271
   GDP-4-dehydro-6-deoxy-alpha-D-mannose(2-) + H+ + NADPH -> GDP-L-fucose(2-) + NADP+  (cytosol)
   Genes: ERR1022459.contigs.RAST.CDS.4363 or ERR1022459.contigs.RAST.CDS.660
   Rhea 18888; KEGG R05692; MetaNetX MNXR100108

12. Mannose-1-Phosphate Guanylyltransferase (GDP), EC 2.7.7.22
   GDP + H+ + D-Mannose 1-phosphate -> GDP-alpha-D-mannose(2-) + phosphate  (cytosol)
   Genes: ERR1022459.contigs.RAST.CDS.1907
   Rhea 12908; KEGG R00883; MetaNetX MNXR101376

13. Alpha-galactosidase (EC 3.2.1.22)
   H2O + mannotriose (beta-1,4) <-> D-Galactose + Melibiose  (cytosol)
   Genes: ERR1022459.contigs.RAST.CDS.813 or ERR1022459.contigs.RAST.CDS.4759 or ERR1022459.contigs.RAST.CDS.4801 or ERR1022459.contigs.RAST.CDS.5122 or ERR1022459.contigs.RAST.CDS.4757
   MetaNetX MNXR79744

14. D-psicose 3-epimerase
   D-Psicose <-> D-Fructose  (cytosol)

15. Hexokinase (D-Fructose:ATP), EC 2.7.1.1, 2.7.1.4
   ATP + D-Fructose -> ADP + D-Fructose 6-phosphate + H+  (cytosol)
   Genes: ERR1022459.contigs.RAST.CDS.4599 or ERR1022459.contigs.RAST.CDS.2512
   KEGG R00867; MetaNetX MNXR100614

16. xylose isomerase, EC 5.3.1.5
   D-glucose <-> D-Fructose  (cytosol)
   Genes: ERR1022459.contigs.RAST.CDS.2695
   MetaNetX MNXR93649

17. L-rhamnose isomerase, EC 5.3.1.14
   L-Rhamnose <-> L-Rhamnulose  (cytosol)
   Genes: ERR1022459.contigs.RAST.CDS.3378
   MetaNetX MNXR4630

18. rhamnulokinase, EC 2.7.1.5
   ATP + L-Rhamnulose -> ADP + H+ + L-Rhamnulose 1-phosphate  (cytosol)
   Genes: ERR1022459.contigs.RAST.CDS.3379
   MetaNetX MNXR4631

19. D-Sorbitol Dehydrogenase (D-Fructose Producing), EC 1.1.1.14, 1.1.1.15
   NAD+ + D-glucitol -> D-Fructose + H+ + NADH  (cytosol)
   Genes: ERR1022459.contigs.RAST.CDS.2935 or ERR1022459.contigs.RAST.CDS.3553
   KEGG R00875; MetaNetX MNXR104283

Genes: ERR1022459.contigs.RAST.CDS.249, ERR1022459.contigs.RAST.CDS.1407, ERR1022459.contigs.RAST.CDS.1405, ERR1022459.contigs.RAST.CDS.1406, ERR1022459.contigs.RAST.CDS.4363, ERR1022459.contigs.RAST.CDS.660, ERR1022459.contigs.RAST.CDS.661, ERR1022459.contigs.RAST.CDS.4364, ERR1022459.contigs.RAST.CDS.4599, ERR1022459.contigs.RAST.CDS.2512, ERR1022459.contigs.RAST.CDS.1121, ERR1022459.contigs.RAST.CDS.1907, ERR1022459.contigs.RAST.CDS.4336, ERR1022459.contigs.RAST.CDS.813, ERR1022459.contigs.RAST.CDS.4759, ERR1022459.contigs.RAST.CDS.4801, ERR1022459.contigs.RAST.CDS.5122, ERR1022459.contigs.RAST.CDS.4757, ERR1022459.contigs.RAST.CDS.2310, ERR1022459.contigs.RAST.CDS.3378, ERR1022459.contigs.RAST.CDS.3379, ERR1022459.contigs.RAST.CDS.3376, ERR1022459.contigs.RAST.CDS.2935, ERR1022459.contigs.RAST.CDS.3553, ERR1022459.contigs.RAST.CDS.2695